Organism: Mus musculus
Source: Rat Genome Database disease ontology annotations
Evidence codes: ISO sequence orthology

Genes annotated directly (1):
- Spop (speckle-type BTB/POZ protein): ISO from OMIM; ISO from ClinVar PMID:25741868

Disease: Nabais Sa-de Vries Syndrome, Type 2
Identifier: DOID:9004007
Synonyms: NEDMACE; neurodevelopmental disorder with relative macrocephaly and with or without cardiac or endocrine anomalies; NSDVS2
Parent terms: is a Facies; is a Neurodevelopmental Disorders
